FMN biosynthesis in Streptomyces radiopugnans

Class: Cofactor biosynthesis. Proteins placed by automatic annotation (unreviewed entries).

Sub-pathway: FMN from riboflavin (ATP route)
Step 1 of 1: riboflavin kinase (EC 2.7.1.26); FAD synthase (EC 2.7.7.2). Genes: SAMN05216481_114118 (A0A1H9IM14)
  riboflavin + ATP = FMN + ADP + H(+) [RHEA:14357]
  FMN + ATP + H(+) = FAD + diphosphate [RHEA:17237]
